Transport, extracellular in Lewinella cohaerens DSM 23179
Subsystem of EMBL GEMs Lewinella cohaerens DSM 23179, a genome-scale metabolic model of Lewinella cohaerens DSM 23179. It holds 39 reactions and 13 genes.
The model file names no subsystems; reactions are grouped by the subsystem or pathway that their identifiers have in BiGG, VMH, KEGG or MetaCyc, so a group may be only a fragment of its pathway.

1. Acetaldehyde reversible transport (ACALDt)
   Acetaldehyde [extracellular space] <=> Acetaldehyde [cytosol]
   Genes: none (spontaneous)

2. L alanine reversible transport via proton symport (ALAt2r)
   L-Alanine [extracellular space] + H+ [extracellular space] <=> L-Alanine [cytosol] + H+ [cytosol]
   Genes: WP_020536776.1

3. Alanine-Sodium symporter (ALAt4)
   L-Alanine [extracellular space] + Sodium [extracellular space] => L-Alanine [cytosol] + Sodium [cytosol]
   Genes: WP_020536776.1

4. L arganine reversible transport via proton symport (ARGt2r)
   L-Arginine [extracellular space] + H+ [extracellular space] => L-Arginine [cytosol] + H+ [cytosol]
   Genes: WP_020534553.1

5. ARGtiDF (ARGt5r)
   L-Arginine [extracellular space] <=> L-Arginine [cytosol]
   Genes: WP_020535789.1

6. Benzoate transport (diffusion) (BZt)
   Benzoate [extracellular space] <=> Benzoate [cytosol]
   Genes: none (spontaneous)

7. CO2 transporter via diffusion (CO2t)
   CO2 [extracellular space] <=> CO2 [cytosol]
   Genes: none (spontaneous)

8. Deoxyadenosine transport in via proton symport (DADNt2)
   Deoxyadenosine [extracellular space] + H+ [extracellular space] => Deoxyadenosine [cytosol] + H+ [cytosol]
   Genes: WP_020539412.1 or WP_083937400.1

9. Deoxycytidine transport in via proton symport (DCYTt2)
   Deoxycytidine [extracellular space] + H+ [extracellular space] => Deoxycytidine [cytosol] + H+ [cytosol]
   Genes: WP_020539412.1 or WP_083937400.1

10. Deoxyguanosine transport in via proton symport (DGSNt2)
   Deoxyguanosine [extracellular space] + H+ [extracellular space] => Deoxyguanosine [cytosol] + H+ [cytosol]
   Genes: WP_083937400.1

11. Deoxyinosine transport in via proton symport (DINSt2)
   Deoxyinosine [extracellular space] + H+ [extracellular space] => Deoxyinosine [cytosol] + H+ [cytosol]
   Genes: WP_083937400.1

12. Deoxyribose transport via ABC system (DRIBabc)
   ATP [cytosol] + H2O [cytosol] + Deoxyribose [extracellular space] => ADP [cytosol] + H+ [cytosol] + Phosphate [cytosol] + Deoxyribose [cytosol]

13. Deoxyuridine transport in via proton symport (DURIt2)
   Deoxyuridine [extracellular space] + H+ [extracellular space] => Deoxyuridine [cytosol] + H+ [cytosol]
   Genes: WP_020539412.1 or WP_083937400.1

14. Ethanolamine transport via diffusion  extracellular (ETHAt)
   Ethanolamine [extracellular space] <=> Ethanolamine [cytosol]

15. Glyceraldehyde facilitated diffusion (GLYALDt)
   D-Glyceraldehyde [extracellular space] <=> D-Glyceraldehyde [cytosol]

16. Glycolate transport via proton symport, reversible (GLYCLTt2r)
   Glycolate [extracellular space] + H+ [extracellular space] <=> Glycolate [cytosol] + H+ [cytosol]

17. Glycine reversible transport via proton symport (GLYt2r)
   Glycine [extracellular space] + H+ [extracellular space] <=> Glycine [cytosol] + H+ [cytosol]
   Genes: WP_020536776.1

18. Guanosine transport in via proton symport (GSNt2)
   Guanosine [extracellular space] + H+ [extracellular space] => Guanosine [cytosol] + H+ [cytosol]
   Genes: WP_083937400.1

19. H2O transport via diffusion (H2Ot)
   H2O [extracellular space] <=> H2O [cytosol]
   Genes: none (spontaneous)

20. H2St
   Hydrogen sulfide [extracellular space] <=> Hydrogen sulfide [cytosol]
   Genes: none (spontaneous)

21. Indole transport via proton symport, reversible (INDOLEt2r)
   H+ [extracellular space] + Indole [extracellular space] <=> H+ [cytosol] + Indole [cytosol]

22. Potassium reversible transport  via proton symport (Kt2r)
   H+ [extracellular space] + Potassium [extracellular space] => H+ [cytosol] + Potassium [cytosol]
   Genes: WP_020536197.1 or WP_020536787.1

23. Lactose transport via proton symport (LCTSt)
   H+ [extracellular space] + Lactose [extracellular space] <=> H+ [cytosol] + Lactose [cytosol]

24. LYStiDF (LYSt5r)
   L-Lysine [extracellular space] <=> L-Lysine [cytosol]
   Genes: WP_020535789.1

25. Nicotinic acid transport (NACt)
   Nicotinate [extracellular space] => Nicotinate [cytosol]

26. Sodium proton antiporter  HNA is 11 (NAt3_1)
   Sodium [cytosol] + H+ [extracellular space] => H+ [cytosol] + Sodium [extracellular space]
   Genes: WP_020536550.1

27. Nicotinamide acid uptake (NCAMUP)
   Nicotinamide [extracellular space] => Nicotinamide [cytosol]

28. Ammonia reversible transport (NH4t)
   Ammonium [extracellular space] <=> Ammonium [cytosol]
   Genes: none (spontaneous)

29. O2 transport  diffusion (O2t)
   O2 [extracellular space] <=> O2 [cytosol]
   Genes: none (spontaneous)

30. Phosphate reversible transport via symport (PIt2r)
   H+ [extracellular space] + Phosphate [extracellular space] <=> H+ [cytosol] + Phosphate [cytosol]
   Genes: WP_020536603.1

31. Pantothenate sodium symporter (PNTOt4)
   Sodium [extracellular space] + (R)-Pantothenate [extracellular space] <=> Sodium [cytosol] + (R)-Pantothenate [cytosol]
   Genes: WP_020534411.1

32. L proline reversible transport via proton symport (PROt2r)
   H+ [extracellular space] + L-Proline [extracellular space] <=> H+ [cytosol] + L-Proline [cytosol]
   Genes: WP_020534411.1 or WP_020535408.1

33. Na+/Proline-L symporter (PROt4)
   Sodium [extracellular space] + L-Proline [extracellular space] => Sodium [cytosol] + L-Proline [cytosol]
   Genes: WP_020535408.1

34. Spermidine transport out via proton antiport (SPMDt3)
   Spermidine [cytosol] + H+ [extracellular space] => H+ [cytosol] + Spermidine [extracellular space]
   Genes: WP_020534856.1

35. Thiamine transport in via proton symport (THMt2)
   H+ [extracellular space] + Thiamin [extracellular space] => H+ [cytosol] + Thiamin [cytosol]

36. Uridine transport in via proton symport (URIt2)
   H+ [extracellular space] + Uridine [extracellular space] => H+ [cytosol] + Uridine [cytosol]
   Genes: WP_020539412.1 or WP_083937400.1

37. Xanthosine transport in via proton symport (XTSNt2)
   H+ [extracellular space] + Xanthosine [extracellular space] <=> H+ [cytosol] + Xanthosine [cytosol]
   Genes: WP_083937400.1

38. Ornithine transport via diffusion (ORNt)
   Ornithine [extracellular space] <=> Ornithine [cytosol]
   Genes: WP_020535789.1

39. Putrescine/ornithine antiporter (PTRCORNt7)
   Ornithine [cytosol] + Putrescine [extracellular space] <=> Putrescine [cytosol] + Ornithine [extracellular space]
   Genes: WP_020536009.1

Genes: WP_020536776.1, WP_020534553.1, WP_020535789.1, WP_020539412.1, WP_083937400.1, WP_020536197.1, WP_020536787.1, WP_020536550.1, WP_020536603.1, WP_020534411.1, WP_020535408.1, WP_020536009.1, WP_020534856.1